Fatty acid beta-oxidation in Drosophila mojavensis

Class: Lipid metabolism. Proteins placed by automatic annotation (unreviewed entries).

Member: carnitine O-palmitoyltransferase (EC 2.3.1.21). Genes: Dmoj\GI20192 (Dmoj_GI20192, B4KN38)
  (R)-carnitine + hexadecanoyl-CoA = O-hexadecanoyl-(R)-carnitine + CoA [RHEA:12661]
Member: enoyl-CoA hydratase (EC 4.2.1.17); 3-hydroxyacyl-CoA dehydrogenase (EC 1.1.1.35); long-chain-3-hydroxyacyl-CoA dehydrogenase (EC 1.1.1.211). Genes: Dmoj\GI17575 (Dmoj_GI17575, B4KH24)
  a (3S)-3-hydroxyacyl-CoA = a (2E)-enoyl-CoA + H2O [RHEA:16105]
  a (3S)-3-hydroxyacyl-CoA + NAD(+) = a 3-oxoacyl-CoA + NADH + H(+) [RHEA:22432]
  a 4-saturated-(3S)-3-hydroxyacyl-CoA = a (3E)-enoyl-CoA + H2O [RHEA:20724]
  (3S)-hydroxyhexadecanoyl-CoA + NAD(+) = 3-oxohexadecanoyl-CoA + NADH + H(+) [RHEA:31159]
  (3S)-hydroxydecanoyl-CoA + NAD(+) = 3-oxodecanoyl-CoA + NADH + H(+) [RHEA:31187]
  (3S)-hydroxyoctanoyl-CoA + NAD(+) = 3-oxooctanoyl-CoA + NADH + H(+) [RHEA:31195]
  (3S)-hydroxyhexadecanoyl-CoA = (2E)-hexadecenoyl-CoA + H2O [RHEA:31163]
  (3S)-3-hydroxydodecanoyl-CoA + NAD(+) = 3-oxododecanoyl-CoA + NADH + H(+) [RHEA:31179]
  (3S)-hydroxytetradecanoyl-CoA + NAD(+) = 3-oxotetradecanoyl-CoA + NADH + H(+) [RHEA:31167]
  (3S)-hydroxyoctanoyl-CoA = (2E)-octenoyl-CoA + H2O [RHEA:31199]
  (3S)-3-hydroxydodecanoyl-CoA = (2E)-dodecenoyl-CoA + H2O [RHEA:31075]
  a long-chain (3S)-3-hydroxy fatty acyl-CoA + NAD(+) = a long-chain 3-oxo-fatty acyl-CoA + NADH + H(+) [RHEA:52656]
  1'-[1,2-di-(9Z,12Z-octadecadienoyl)-sn-glycero-3-phospho]-3'-[1-(9Z,12Z-octadecadienoyl)-sn-glycero-3-phospho]-glycerol + (9Z,12Z)-octadecadienoyl-CoA = 1',3'-bis-[1,2-di-(9Z,12Z-octadecadienoyl)-sn-glycero-3-phospho]-glycerol + CoA [RHEA:43672]
  1'-[1,2-di-(9Z,12Z-octadecadienoyl)-sn-glycero-3-phospho]-3'-[1-(9Z,12Z-octadecadienoyl)-sn-glycero-3-phospho]-glycerol + (9Z)-octadecenoyl-CoA = 1'-[1,2-di-(9Z,12Z-octadecadienoyl)-sn-glycero-3-phospho]-3'-[1-(9Z,12Z-octadecadienoyl)-2-(9Z-octadecenoyl)-sn-glycero-3-phospho]-glycerol + CoA [RHEA:43676]
  1'-[1,2-di-(9Z,12Z-octadecadienoyl)-sn-glycero-3-phospho]-3'-[1-(9Z,12Z-octadecadienoyl)-sn-glycero-3-phospho]-glycerol + hexadecanoyl-CoA = 1'-[1,2-di-(9Z,12Z-octadecadienoyl)-sn-glycero-3-phospho]-3'-[1-(9Z,12Z-octadecadienoyl)-2-hexadecanoyl-sn-glycero-3-phospho]-glycerol + CoA [RHEA:43680]
Member. Genes: Dmoj\GI11407 (Dmoj_GI11407, B4KX06)
  4,8-dimethylnonanoyl-CoA + (R)-carnitine = O-4,8-dimethylnonanoyl-(R)-carnitine + CoA [RHEA:44860]
Member. Genes: Dmoj\GI11030 (Dmoj_GI11030, B4L7X6)
  (3E,5Z,8Z,11Z,14Z)-eicosapentaenoyl-CoA = (2E,4E,8Z,11Z,14Z)-eicosapentaenoyl-CoA [RHEA:45224]
  (3E,5Z)-octadienoyl-CoA = (2E,4E)-octadienoyl-CoA [RHEA:45244]
Other members. Genes: Dmoj\GI11209 (Dmoj_GI11209, B4L7P8)
